Organism: Frankliniella occidentalis. Proteins placed by automatic annotation (unreviewed entries).

Sub-pathway: dimethylallyl diphosphate from isopentenyl diphosphate
Step 1 of 1: isopentenyl-diphosphate Delta-isomerase (EC 5.3.3.2). Genes: LOC113207953 (A0A6J1SIH7)
  isopentenyl diphosphate = dimethylallyl diphosphate [RHEA:23284]

Pathway: dimethylallyl diphosphate biosynthesis (isoprenoid biosynthesis) in Frankliniella occidentalis.
